A KEGG organism pathway
Organism: Pseudomonas sichuanensis (Prokaryotes > Bacteria > other Gammaproteobacteria > Pseudomonas)
The steps and any description are KEGG's general ones. This genome's genes are matched to them by orthology.

Interactions and regulation (reference wiring, genes placed by orthology)
  Key: -> activation, -| inhibition, => induced expression, =| repressed expression, --- binding, -+- dissociation, ..> indirect effect, -/- lost interaction, ... state change.
  LOY51_15925 [iscS]/LOY51_22040 [iscS] -> LOY51_24335 [TST]/LOY51_25545 [TST]
  LOY51_15925 [iscS]/LOY51_22040 [iscS] -> tusA/LOY51_20385 [tusA]
  tusA/LOY51_20385 [tusA] -> tusD
  tusD -> tusC; LOY51_17270 [tusE]
  LOY51_17270 [tusE] -> mnmA (binding/association)
  LOY51_04730 [moaD] --- LOY51_22875 [moeB]
  LOY51_04730 [moaD] -> moaE
  LOY51_15925 [iscS]/LOY51_22040 [iscS] -> LOY51_22875 [moeB]
  tusB -> tusC
  LOY51_15925 [iscS]/LOY51_22040 [iscS] -> thiI

Genes
  LOY51_15925: aminotransferase class V-fold PLP-dependent enzyme [K04487; EC 2.8.1.7]
  LOY51_22040: IscS subfamily cysteine desulfurase [K04487; EC 2.8.1.7]
  LOY51_24335: sulfurtransferase [K01011; EC 2.8.1.1, 2.8.1.2]
  LOY51_25545: sulfurtransferase [K01011; EC 2.8.1.1, 2.8.1.2]
  tusA (LOY51_08895): sulfurtransferase TusA [K04085; EC 2.8.1.-]
  LOY51_20385: sulfurtransferase TusA family protein [K04085; EC 2.8.1.-]
  tusB (LOY51_17265): sulfurtransferase complex subunit TusB [K07237]
  tusC (LOY51_17260): sulfurtransferase complex subunit TusC [K07236]
  tusD (LOY51_17255): sulfurtransferase complex subunit TusD [K07235; EC 2.8.1.-]
  [EC:2.8.1.-]
  LOY51_17270: TusE/DsrC/DsvC family sulfur relay protein [K11179; EC 2.8.1.-]
  mnmA (LOY51_17360): tRNA 2-thiouridine(34) synthase MnmA [K00566; EC 2.8.1.13]
  moaE (LOY51_04735): molybdopterin synthase catalytic subunit MoaE [K03635; EC 2.8.1.12]
  moaA (LOY51_07050): GTP 3',8-cyclase MoaA [K03639; EC 4.1.99.22]
  LOY51_08060: radical SAM protein [K03639; EC 4.1.99.22]
  LOY51_04730: MoaD/ThiS family protein [K03636]
  LOY51_22875: molybdopterin-synthase adenylyltransferase MoeB [K21029; EC 2.7.7.80]
  moaC (LOY51_04725): cyclic pyranopterin monophosphate synthase MoaC [K03637; EC 4.6.1.17]
  moaB (LOY51_08935): molybdenum cofactor biosynthesis protein [K03638; EC 2.7.7.75]
  moaB (LOY51_20280): molybdenum cofactor biosynthesis protein [K03638; EC 2.7.7.75]
  thiI (LOY51_25030): tRNA 4-thiouridine(8) synthase ThiI [K03151; EC 2.8.1.4]
  thiS (LOY51_25485): sulfur carrier protein ThiS [K03154]

Name of this pathway: Sulfur relay system - Pseudomonas sichuanensis
KEGG pathway psih04122
Class: Genetic Information Processing > Folding, sorting and degradation

Ubiquitin and ubiquitin-like proteins (Ubls) are signalling messengers that control many cellular functions, such as cell proliferation, apoptosis, and DNA repair. It is suggested that Ub-protein modification evolved from prokaryotic sulfurtransfer systems. Molybdenum cofactor (Moco) and thiamin are sulfur-containing cofactors whose biosynthesis includes a key sulfur transfer step that uses unique sulfur carrier proteins, MoaD and ThiS. Ubiquitin, MoaD, and ThiS are all structurally related proteins whose C-termini are activated through adenylation by homologous E1-like enzymes. s2T biosynthesis may share similar chemistry with Moco and thiamin synthesis. In Saccharomyces cerevisiae, Urm1 and Uba4 function as part of a ubl protein conjugation system, though they have sequence homology to bacterial sulfur-transfer enzymes and the ability to function in sulfur transfer.
